arachidonate biosynthesis IV (8-detaturase, lower eukaryotes)

Organism: Zea mays CML247
Source: MaizeGDB_E2P2_CML247 E2P2 pathway table (computationally predicted pathway/genome database)

Identifier: PWY-7601
Pathway class: Arachidonate Biosynthesis
Evidence in the reference record: computational

Summary (from the reference record of this pathway):
Summary from MetaCyc:

General Background

Long-chain polyunsaturated fatty acids (PUFAs) are fatty acid that have 13 or more carbon atoms and contain more than one double bond in their backbone. Mammals require PUFAs, and most can convert certain PUFAs to other forms, but all mammals depend on certain PUFAs in their diet. Those are called essential fatty acids, and are classified as either ω3 or ω6 fatty acids, depending on the distance of the last double bond from the end of the molecule.

PUFAs are not commonly found in higher plants, which typically produce saturated and mono-unsaturated long chain fatty acids as common constituents of their lipids. They are produced by many algae, lower ukaryotes, mosses and ferns, where they are found in all major glycerol lipids and represent major constituents of membranes [PMID 16728405]. They are also produced by some marine bacteria that are adapted to cold temperatures and high pressure.

Arachidonate (arachidonic acid) is a polyunsaturated ω-6 fatty acid with a 20-carbon chain and four cis-double bonds. It is produced de novo at high levels by mosses, by some lower eukaryotes (e.g. Euglena), and by some marine bacteria adapted to low temperatures and high pressures.

About this Pathway

The most common arachidonate synthesis pathway is the 6-desaturase/Δ6-elongase pathway, in which linoleate is first desaturated by a 6-desaturase to yield γ-linolenate, followed by a Δ6-elongation to produce di-homo-γ-linolenate and a second desaturation by a 5-desaturase to form arachidonate (see for example arachidonate biosynthesis I (6-desaturase, lower eukaryotes)). However, some of the organisms that produce arachidonate lack a 6-desaturase and utilize an alternative pathway that includes a Δ9 elongase and an 8-desaturase, as described in this pathway [PMID 10328826].

The Δ8 pathway has been described in the ciliated protozoan Tetrahymena pyriformis [PMID 5961271], in the soil amoebae Acanthamoeba sp. [PMID 4309952], in euglenoid species [PMID 14216427] and in the microalga Rebecca salina [PMID 17291553]. Interestingly, it has also been described in rat and human testis ([PMID 588579, 459715], but not in healthy breast tissue or brain.

See also icosapentaenoate biosynthesis V (8-desaturase, lower eukaryotes).

Steps:
1. malonyl-CoA + linoleoyl-CoA + H+ => (11Z,14Z)-3-oxoicosadienoyl-CoA + CO2 + coenzyme A (EC 2.3.1.199; RXN-16094)
   enzyme: very-long-chain 3-oxoacyl-CoA synthase, encoded by Zm00023ab005620, Zm00023ab007190, Zm00023ab010130, Zm00023ab011670, Zm00023ab019260, Zm00023ab027510, Zm00023ab037970, Zm00023ab047810, Zm00023ab049990, Zm00023ab056090, Zm00023ab059010, Zm00023ab073170, Zm00023ab120980, Zm00023ab137800, Zm00023ab167240, Zm00023ab167250, Zm00023ab172080, Zm00023ab184000, Zm00023ab188310, Zm00023ab195430, Zm00023ab229110, Zm00023ab248130, Zm00023ab260990, Zm00023ab266140, Zm00023ab289220, Zm00023ab304860, Zm00023ab305180, Zm00023ab320300, Zm00023ab328460, Zm00023ab352150, Zm00023ab353840, Zm00023ab354140, Zm00023ab390990, Zm00023ab396470, Zm00023ab402870, Zm00023ab409720, Zm00023ab411050, Zm00023ab425930
2. (11Z,14Z)-3-oxoicosadienoyl-CoA + NADPH + H+ => (3R)-hydroxy-(11Z,14Z)-icosa-11,14-dienoyl-CoA + NADP+ (EC 1.1.1.330; RXN-16095)
   enzyme: very-long-chain 3-oxoacyl-CoA reductase, encoded by Zm00023ab001520, Zm00023ab017950, Zm00023ab023590, Zm00023ab123350, Zm00023ab127500, Zm00023ab189240, Zm00023ab206890, Zm00023ab253560, Zm00023ab316950, Zm00023ab389580, Zm00023ab392010, Zm00023ab402550, Zm00023ab432870
3. (3R)-hydroxy-(11Z,14Z)-icosa-11,14-dienoyl-CoA => (2E, 11Z,14Z)-icosa-2,11,14-trienoyl-CoA + H2O (EC 4.2.1.134; RXN-16096)
   enzyme: very-long-chain (3R)-3-hydroxyacyl-CoA dehydratase, encoded by Zm00023ab127560, Zm00023ab346000, Zm00023ab362140, Zm00023ab391010
4. (2E, 11Z,14Z)-icosa-2,11,14-trienoyl-CoA + NADPH + H+ => (11Z,14Z)-icosa-11,14-dienoyl-CoA + NADP+ (EC 1.3.1.93; RXN-16097)
   enzyme: very-long-chain enoyl-CoA reductase, encoded by Zm00023ab120370, Zm00023ab345990
5. (11Z,14Z)-icosa-11,14-dienoyl-CoA + a glycerolipid => a [glycerolipid]-(11Z,14Z)-icosa-11,14-dienoate + coenzyme A (EC 2.3.1; RXN-16098)
   no enzyme is linked to this step in the database
6. a [glycerolipid]-(11Z,14Z)-icosa-11,14-dienoate + dioxygen + 2 ferrocytochrome b5 + 2 H+ => a [glycerolipid]-di-homo-γ-linolenate + 2 H2O + 2 ferricytochrome b5 (EC 1.14.19.4; RXN-16099)
   no enzyme is linked to this step in the database
7. a [glycerolipid]-di-homo-γ-linolenate + 2 ferrocytochrome b5 + dioxygen + 2 H+ => a [glycerolipid]-arachidonate + 2 ferricytochrome b5 + 2 H2O (EC 1.14.19.30; RXN-8346)
   no enzyme is linked to this step in the database

Genes (57): Zm00023ab005620, Zm00023ab007190, Zm00023ab010130, Zm00023ab011670, Zm00023ab019260, Zm00023ab027510, Zm00023ab037970, Zm00023ab047810, Zm00023ab049990, Zm00023ab056090, Zm00023ab059010, Zm00023ab073170, Zm00023ab120980, Zm00023ab137800, Zm00023ab167240, Zm00023ab167250, Zm00023ab172080, Zm00023ab184000, Zm00023ab188310, Zm00023ab195430, Zm00023ab229110, Zm00023ab248130, Zm00023ab260990, Zm00023ab266140, Zm00023ab289220, Zm00023ab304860, Zm00023ab305180, Zm00023ab320300, Zm00023ab328460, Zm00023ab352150, Zm00023ab353840, Zm00023ab354140, Zm00023ab390990, Zm00023ab396470, Zm00023ab402870, Zm00023ab409720, Zm00023ab411050, Zm00023ab425930, Zm00023ab001520, Zm00023ab017950, Zm00023ab023590, Zm00023ab123350, Zm00023ab127500, Zm00023ab189240, Zm00023ab206890, Zm00023ab253560, Zm00023ab316950, Zm00023ab389580, Zm00023ab392010, Zm00023ab402550, Zm00023ab432870, Zm00023ab127560, Zm00023ab346000, Zm00023ab362140, Zm00023ab391010, Zm00023ab120370, Zm00023ab345990
